A KEGG organism pathway
Organism: Polypterus senegalus (gray bichir) (Eukaryotes > Animals > Fishes > other Actinopterygii)
Projected from a reference pathway through KEGG orthologs, so not all of it need apply to this organism.

[Reactions]
  Phosphatidylcholine <=> Arachidonate. Phosphatidylcholine + H2O <=> 1-Acyl-sn-glycero-3-phosphocholine + Arachidonate (R01317, EC 3.1.1.4). Catalysed by secretory phospholipase A2: proca1 (120531665), 120539134, pla2g1b (120541291), pla2g10 (120542074); phospholipase B1, membrane-associated: plb1 (120526727); cytosolic phospholipase A2: 120514410, 120518783; calcium-independent phospholipase A2: pla2g6 (120536828); HRAS-like suppressor 3: plaat1l (120525988), 120539350, 120539351.
  Arachidonate => Prostaglandin G2. Arachidonate + 2 Oxygen <=> Prostaglandin G2 (R01590, EC 1.14.99.1). Catalysed by prostaglandin-endoperoxide synthase 1: ptgs1 (120535169); prostaglandin-endoperoxide synthase 2: 120514708.
  Prostaglandin G2 => Prostaglandin H2. Prostaglandin H2 + Acceptor + H2O <=> Prostaglandin G2 + Reduced acceptor (R00073, EC 1.14.99.1). Catalysed by prostaglandin-endoperoxide synthase 1: ptgs1; prostaglandin-endoperoxide synthase 2: 120514708.
  Prostaglandin F2alpha => 15-Keto-prostaglandin F2alpha. Prostaglandin F2alpha + NAD+ <=> 15-Keto-prostaglandin F2alpha + NADH + H+ (R02683, EC 1.1.1.141). Catalysed by 15-hydroxyprostaglandin dehydrogenase (NAD): 120542225, 120542290, 120543079.
  Prostaglandin H2 <=> Prostaglandin E2 (R02265, EC 5.3.99.3). Catalysed by microsomal prostaglandin-E synthase 2: ptgesl (120536024); microsomal prostaglandin-E synthase 1: ptges (120535033), 120539001; cytosolic prostaglandin-E synthase: 120524816.
  Prostaglandin E2 => (5Z,13E)-11alpha-Hydroxy-9,15-dioxoprost-5,13-dienoate. Prostaglandin E2 + NAD+ <=> (5Z,13E)-11alpha-Hydroxy-9,15-dioxoprost-5,13-dienoate + NADH + H+ (R02580, EC 1.1.1.141). Catalysed by 15-hydroxyprostaglandin dehydrogenase (NAD): 120542225, 120542290, 120543079.
  (5Z,13E)-11alpha-Hydroxy-9,15-dioxoprost-5,13-dienoate => (5Z)-11alpha-Hydroxy-9,15-dioxoprostanoate. (5Z)-11alpha-Hydroxy-9,15-dioxoprostanoate + NAD+ <=> (5Z,13E)-11alpha-Hydroxy-9,15-dioxoprost-5,13-dienoate + NADH + H+ (R04556, EC 1.3.1.48). Catalysed by prostaglandin reductase 3: 120516156; prostaglandin reductase 1: 120532905; prostaglandin reductase 2: ptgr2 (120518618).
  (5Z,13E)-11alpha-Hydroxy-9,15-dioxoprost-5,13-dienoate => (5Z)-11alpha-Hydroxy-9,15-dioxoprostanoate. (5Z)-11alpha-Hydroxy-9,15-dioxoprostanoate + NADP+ <=> (5Z,13E)-11alpha-Hydroxy-9,15-dioxoprost-5,13-dienoate + NADPH + H+ (R04557, EC 1.3.1.48). Catalysed by prostaglandin reductase 3: 120516156; prostaglandin reductase 1: 120532905; prostaglandin reductase 2: ptgr2.
  Prostaglandin E2 => Prostaglandin F2alpha. Prostaglandin F2alpha + NADP+ <=> Prostaglandin E2 + NADPH + H+ (R02581, EC 1.1.1.184, 1.1.1.189). Catalysed by carbonyl reductase 1: cbr1 (120522976), cbr1l (120540359).
  Prostaglandin H2 <=> Prostaglandin D2 (R02266, EC 5.3.99.2). Catalysed by prostaglandin-H2 D-isomerase / glutathione transferase: 120527556.
  Prostaglandin H2 <=> Prostaglandin I2 (R02267, EC 5.3.99.4). Catalysed by prostacyclin synthase: ptgis (120514787).
  Prostaglandin H2 <=> Thromboxane A2 (R02268, EC 5.3.99.5). Catalysed by thromboxane-A synthase: tbxas1 (120533819).
  Prostaglandin H2 => Prostaglandin F2alpha. Thioredoxin + Prostaglandin H2 <=> Thioredoxin disulfide + Prostaglandin F2alpha (R09506, EC 1.11.1.20). Catalysed by prostamide/prostaglandin F2alpha synthase: prxl2b (120531112).
  15(S)-HPETE => (15S)-15-Hydroxy-5,8,11-cis-13-trans-eicosatetraenoate. 2 Glutathione + 15(S)-HPETE <=> Glutathione disulfide + (15S)-15-Hydroxy-5,8,11-cis-13-trans-eicosatetraenoate + H2O (R07035, EC 1.11.1.12). Catalysed by phospholipid-hydroperoxide glutathione peroxidase: 120537631.
  15(S)-HPETE <=> 15H-11,12-EETA (R07042, EC 1.14.14.1). Catalysed by cytochrome P450 family 2 subfamily J: 120514266, 120514765.
  15H-11,12-EETA => 11,12,15-THETA. 15H-11,12-EETA + H2O <=> 11,12,15-THETA (R07044, EC 1.14.14.1). Catalysed by cytochrome P450 family 2 subfamily J: 120514266, 120514765.
  15(S)-HPETE <=> 11H-14,15-EETA (R07043, EC 1.14.14.1). Catalysed by cytochrome P450 family 2 subfamily J: 120514266, 120514765.
  11H-14,15-EETA => 11,14,15-THETA. 11H-14,15-EETA + H2O <=> 11,14,15-THETA (R07045, EC 1.14.14.1). Catalysed by cytochrome P450 family 2 subfamily J: 120514266, 120514765.
  Arachidonate => 5(S)-HPETE. Arachidonate + Oxygen <=> 5(S)-HPETE (R01595, EC 1.13.11.34). Catalysed by arachidonate 5-lipoxygenase: alox5a (120516309).
  5(S)-HPETE => Leukotriene A4. 5(S)-HPETE <=> Leukotriene A4 + H2O (R03058, EC 1.13.11.34). Catalysed by arachidonate 5-lipoxygenase: alox5a.
  Leukotriene A4 => Leukotriene B4. Leukotriene A4 + H2O <=> Leukotriene B4 (R03057, EC 3.3.2.6). Catalysed by leukotriene-A4 hydrolase: lta4h (120534037).
  Leukotriene B4 => 12-Keto-leukotriene B4. Leukotriene B4 + NAD+ <=> 12-Keto-leukotriene B4 + H+ + NADH (R03863, EC 1.3.1.48). Catalysed by prostaglandin reductase 3: 120516156; prostaglandin reductase 1: 120532905; prostaglandin reductase 2: ptgr2.
  Leukotriene B4 => 12-Keto-leukotriene B4. Leukotriene B4 + NADP+ <=> 12-Keto-leukotriene B4 + H+ + NADPH (R03864, EC 1.3.1.48). Catalysed by prostaglandin reductase 3: 120516156; prostaglandin reductase 1: 120532905; prostaglandin reductase 2: ptgr2.
  Leukotriene A4 => Leukotriene C4. Leukotriene A4 + Glutathione <=> Leukotriene C4 (R03059, EC 4.4.1.20). Catalysed by leukotriene-C4 synthase: ltc4s (120542415).
  Leukotriene C4 => Leukotriene D4. Leukotriene C4 + H2O <=> Leukotriene D4 + L-Glutamate (R09875, EC 3.4.19.14). Catalysed by gamma-glutamyltranspeptidase / glutathione hydrolase / leukotriene-C4 hydrolase: 120540807, ggt1a (120540812).
  5(S)-HPETE => 5(S)-HETE. 2 Glutathione + 5(S)-HPETE <=> Glutathione disulfide + 5(S)-HETE + H2O (R07034, EC 1.11.1.12). Catalysed by phospholipid-hydroperoxide glutathione peroxidase: 120537631.
  12(S)-HPETE <=> Hepoxilin A3 (R07039, EC 5.4.4.7). Catalysed by hydroperoxy icosatetraenoate dehydratase/isomerase: 120526473.
  12(S)-HPETE <=> Hepoxilin B3 (R07040, EC 5.4.4.7). Catalysed by hydroperoxy icosatetraenoate dehydratase/isomerase: 120526473.
  12(S)-HPETE => 12(S)-HETE. 2 Glutathione + 12(S)-HPETE <=> Glutathione disulfide + 12(S)-HETE + H2O (R13043, EC 1.11.1.12). Catalysed by phospholipid-hydroperoxide glutathione peroxidase: 120537631.
  12(S)-HPETE => 12-OxoETE. 12(S)-HPETE <=> 12-OxoETE + H2O (R13045, EC 4.2.1.152). Catalysed by hydroperoxy icosatetraenoate dehydratase/isomerase: 120526473.
  12(R)-HPETE => 12-OxoETE. 12(R)-HPETE <=> 12-OxoETE + H2O (R13044, EC 4.2.1.152). Catalysed by hydroperoxy icosatetraenoate dehydratase/isomerase: 120526473.
  Arachidonate => 20-HETE. Arachidonate + [Reduced NADPH---hemoprotein reductase] + Oxygen <=> 20-HETE + [Oxidized NADPH---hemoprotein reductase] + H2O (R07041, EC 1.14.14.80). Catalysed by long-chain fatty acid omega-monooxygenase: cyp2u1 (120532279).
  Arachidonate => 19(S)-HETE. Arachidonate + [Reduced NADPH---hemoprotein reductase] + Oxygen <=> 19(S)-HETE + [Oxidized NADPH---hemoprotein reductase] + H2O (R07046, EC 1.14.14.1, 1.14.14.80). Catalysed by cytochrome P450 family 2 subfamily J: 120514266, 120514765; long-chain fatty acid omega-monooxygenase: cyp2u1.
  Arachidonate => 14,15-EET. Arachidonate + Oxygen + NADPH + H+ <=> 14,15-EET + NADP+ + H2O (R07048, EC 1.14.14.1). Catalysed by cytochrome P450 family 2 subfamily J: 120514266, 120514765.
  14,15-EET => 14,15-DHET. 14,15-EET + H2O <=> 14,15-DHET (R07108, EC 3.3.2.10). Catalysed by soluble epoxide hydrolase / lipid-phosphate phosphatase: ephx2 (120526384).
  Arachidonate => 11,12-EET. Arachidonate + Oxygen + NADPH + H+ <=> 11,12-EET + NADP+ + H2O (R07050, EC 1.14.14.1). Catalysed by cytochrome P450 family 2 subfamily J: 120514266, 120514765.
  11,12-EET => 11,12-DHET. 11,12-EET + H2O <=> 11,12-DHET (R07109, EC 3.3.2.10). Catalysed by soluble epoxide hydrolase / lipid-phosphate phosphatase: ephx2.
  Arachidonate => 8,9-EET. Arachidonate + Oxygen + NADPH + H+ <=> 8,9-EET + NADP+ + H2O (R07051, EC 1.14.14.1). Catalysed by cytochrome P450 family 2 subfamily J: 120514266, 120514765.
  8,9-EET => 8,9-DHET. 8,9-EET + H2O <=> 8,9-DHET (R07110, EC 3.3.2.10). Catalysed by soluble epoxide hydrolase / lipid-phosphate phosphatase: ephx2.
  Arachidonate => 5,6-EET. Arachidonate + Oxygen + NADPH + H+ <=> 5,6-EET + NADP+ + H2O (R07052, EC 1.14.14.1). Catalysed by cytochrome P450 family 2 subfamily J: 120514266, 120514765.
  5,6-EET => 5,6-DHET. 5,6-EET + H2O <=> 5,6-DHET (R07111, EC 3.3.2.10). Catalysed by soluble epoxide hydrolase / lipid-phosphate phosphatase: ephx2.

This pathway is Arachidonic acid metabolism - Polypterus senegalus (gray bichir).
KEGG pathway psex00590
Class: Metabolism > Lipid metabolism
